Fatty acid elongation in butyrate-producing bacterium SS3/4
Subsystem of Path2Models BMID000000142794, a genome-scale metabolic model of butyrate-producing bacterium SS3/4. It holds 1 reaction and 2 genes.
The model assigns no subsystems; reactions are grouped by the KEGG pathway of their KEGG reaction, so a group may be only a fragment of its pathway. Arrows are two-way because the pipeline did not curate directions.

1. butanoyl-CoA:acetyl-CoA C-butanoyltransferase (MNXR343_i), EC 2.3.1.155, 2.3.1.16, 2.3.1.9
   CoA + 3-oxohexanoyl-CoA ⇌ acetyl-CoA(4-) + butanoyl-CoA  (intracellular)
   Genes: CK3_17840 or CK3_18910

Genes: CK3_17840, CK3_18910